N-Acetylneuraminate, N-Acetylmannosamine, and N-Acetylglucosamine Degradation (SMP0472190)

Organism: Halococcus morrhuae DSM 1307
Category: Metabolite Pathway / Metabolic
Propagated by homology from SMP0002044

Description:
The degradation of N-acetylneuraminate begins with its incorporation into the cytosol through a hydrogen symporter. Once inside the cytosol it is degraded by a N-acetylneuraminate lyase resulting in a release of a pyruvic acid and N-acetymannosamine. The latter compound is phosphorylated by an ATP driven N-Acetylmannosamine kinase resulting in the release of an ADP, a hydrogen ion and a N-Acetyl-D-mannosamine 6-phosphate. This phosphorylated compound is then metabolized by a putative N-acetylmannosamine-6-phosphate 2-epimerase resulting in the release of a N-Acetyl-D-glucosamine 6-phosphate. This compound is then deacetylated through a N-acetylglucosamine-6-phosphate deacetylase resulting in the release of an Acetic acid and a glucosamine 6-phosphate This compound can then be deaminated through a glucosamine-6-phosphate deaminase resulting in the release of an ammonium and a beta-D-fructofuranose 6-phosphate which can then be incorporated into the glycolysis pathway.

Reactions among these elements:
1. Glucosamine 6-phosphate => D-glucosamine 6-phosphate

Proteins:
Dihydrodipicolinate synthase; Glucokinase; Glycerol-3-phosphate dehydrogenase; Pyruvate dehydrogenase

Genes in the diagram:
C448_12546, C448_12646, C448_01794, C448_10452, C448_06538, C448_15209

Compounds and other labels in the diagram:
Acetic acid; Adenosine diphosphate; Adenosine triphosphate; Ammonium; D-glucosamine 6-phosphate; Glucosamine 6-phosphate; Hydrogen Ion; N-Acetyl-D-Glucosamine 6-Phosphate; N-Acetyl-D-mannosamine 6-phosphate; N-Acetylmannosamine; N-Acetylneuraminic acid; Protein; Pyruvic acid; Water; β-D-fructofuranose 6-phosphate